Glycine biosynthesis in Halarchaeum nitratireducens

Class: Amino-acid biosynthesis. Proteins placed by automatic annotation (unreviewed entries).

Sub-pathway: glycine from L-serine
Step 1 of 1: glycine hydroxymethyltransferase (EC 2.1.2.1). Genes: glyA (GCM10009021_15030, A0A830GBF2), glyA (GCM10009021_22050, A0A830GE64)
  (6R)-5,10-methylene-5,6,7,8-tetrahydrofolate + glycine + H2O = (6S)-5,6,7,8-tetrahydrofolate + L-serine [RHEA:15481]
